Pentose phosphate pathway - Providencia heimbachae
KEGG pathway phei00030
Organism: Providencia heimbachae (Prokaryotes > Bacteria > Enterobacteria > Providencia)
Derived from the reference map by orthology, which does not show that the pathway is active here.
Class: Metabolism > Carbohydrate metabolism

The pentose phosphate pathway is a process of glucose turnover that produces NADPH as reducing equivalents and pentoses as essential parts of nucleotides. There are two different phases in the pathway. One is irreversible oxidative phase in which glucose-6P is converted to ribulose-5P by oxidative decarboxylation, and NADPH is generated. The other is reversible non-oxidative phase in which phosphorylated sugars are interconverted to generate xylulose-5P, ribulose-5P, and ribose-5P. Phosphoribosyl pyrophosphate (PRPP) formed from ribose-5P is an activated compound used in the biosynthesis of histidine and purine/pyrimidine nucleotides. This pathway map also shows the Entner-Doudoroff pathway where 6-P-gluconate is dehydrated and then cleaved into pyruvate and glyceraldehyde-3P.

Pentose phosphate pathway (Pentose phosphate cycle) (module M00004, complete in this genome)
(1) beta-D-Glucose 6-phosphate => D-Glucono-1,5-lactone 6-phosphate. beta-D-Glucose 6-phosphate + NADP+ <=> D-Glucono-1,5-lactone 6-phosphate + NADPH + H+ (R02736, EC 1.1.1.363, 1.1.1.49). Catalysed by glucose-6-phosphate 1-dehydrogenase: zwf (NCTC12003_02163). Alternatively: beta-D-Glucose 6-phosphate + NAD+ <=> D-Glucono-1,5-lactone 6-phosphate + NADH + H+ (R10907, EC 1.1.1.363). Catalysed by glucose-6-phosphate 1-dehydrogenase: zwf.
(2) D-Glucono-1,5-lactone 6-phosphate => 6-Phospho-D-gluconate. D-Glucono-1,5-lactone 6-phosphate + H2O <=> 6-Phospho-D-gluconate (R02035, EC 3.1.1.31). Catalysed by 6-phosphogluconolactonase: pgl (NCTC12003_02901).
(3) 6-Phospho-D-gluconate => D-Ribulose 5-phosphate. 6-Phospho-D-gluconate + NADP+ <=> D-Ribulose 5-phosphate + CO2 + NADPH + H+ (R01528, EC 1.1.1.44). Catalysed by 6-phosphogluconate dehydrogenase: gnd (NCTC12003_02834). Alternatively: 6-Phospho-D-gluconate + NAD+ <=> D-Ribulose 5-phosphate + CO2 + NADH + H+ (R10221, EC 1.1.1.343). Catalysed by 6-phosphogluconate dehydrogenase: gnd.
(4) D-Ribulose 5-phosphate <=> D-Xylulose 5-phosphate (R01529, EC 5.1.3.1). Catalysed by ribulose-phosphate 3-epimerase: rpe (NCTC12003_00100).
(5) From the product of step 3: D-Ribulose 5-phosphate <=> D-Ribose 5-phosphate. D-Ribose 5-phosphate <=> D-Ribulose 5-phosphate (R01056, EC 5.3.1.6). Catalysed by ribose 5-phosphate isomerase A: rpiA (NCTC12003_01284); ribose 5-phosphate isomerase B: rpiB (NCTC12003_02383).
(6) D-Ribose 5-phosphate + D-Xylulose 5-phosphate <=> Sedoheptulose 7-phosphate + D-Glyceraldehyde 3-phosphate. Sedoheptulose 7-phosphate + D-Glyceraldehyde 3-phosphate <=> D-Ribose 5-phosphate + D-Xylulose 5-phosphate (R01641, EC 2.2.1.1). Catalysed by transketolase: tktA_1 (NCTC12003_00793), tktA_2 (NCTC12003_02384).
(7) Sedoheptulose 7-phosphate + D-Glyceraldehyde 3-phosphate <=> D-Erythrose 4-phosphate + D-Fructose 6-phosphate (R08575, EC 2.2.1.2). Catalysed by transaldolase: tal (NCTC12003_00679).
(8) D-Erythrose 4-phosphate + D-Xylulose 5-phosphate <=> D-Fructose 6-phosphate + D-Glyceraldehyde 3-phosphate. D-Fructose 6-phosphate + D-Glyceraldehyde 3-phosphate <=> D-Erythrose 4-phosphate + D-Xylulose 5-phosphate (R01067, EC 2.2.1.1). Catalysed by transketolase: tktA_1, tktA_2.
(9) D-Fructose 6-phosphate <=> alpha-D-Glucose 6-phosphate. alpha-D-Glucose 6-phosphate <=> D-Fructose 6-phosphate (R13199, EC 5.3.1.9). Catalysed by glucose-6-phosphate isomerase: pgi (NCTC12003_00439).
(10) alpha-D-Glucose 6-phosphate <=> beta-D-Glucose 6-phosphate (R02739, EC 5.3.1.9). Catalysed by glucose-6-phosphate isomerase: pgi.

Entner-Doudoroff pathway, glucose-6P => glyceraldehyde-3P + pyruvate (module M00008, complete in this genome)
(1) beta-D-Glucose 6-phosphate => D-Glucono-1,5-lactone 6-phosphate. Reaction R02736 (zwf), as in step 1 of module M00004.
(2) D-Glucono-1,5-lactone 6-phosphate => 6-Phospho-D-gluconate. Reaction R02035 (pgl), as in step 2 of module M00004.
(3) 6-Phospho-D-gluconate => 2-Dehydro-3-deoxy-6-phospho-D-gluconate. 6-Phospho-D-gluconate <=> 2-Dehydro-3-deoxy-6-phospho-D-gluconate + H2O (R02036, EC 4.2.1.12). Catalysed by phosphogluconate dehydratase: ilvD_1 (NCTC12003_00430).
(4) 2-Dehydro-3-deoxy-6-phospho-D-gluconate <=> D-Glyceraldehyde 3-phosphate + Pyruvate (R05605, EC 4.1.2.14). Catalysed by 2-dehydro-3-deoxyphosphogluconate aldolase / (4S)-4-hydroxy-2-oxoglutarate aldolase: eda_2 (NCTC12003_02536), eda_1 (NCTC12003_00429).

Formaldehyde assimilation, ribulose monophosphate pathway (module M00345, partly present)
(1) D-Ribulose 5-phosphate + Formaldehyde <=> D-arabino-Hex-3-ulose 6-phosphate. Reaction R05338. No gene is listed for this step.
(2) D-arabino-Hex-3-ulose 6-phosphate <=> D-Fructose 6-phosphate. Reaction R05339. No gene is listed for this step.
(3) D-Fructose 6-phosphate => D-Fructose 1,6-bisphosphate. ATP + D-Fructose 6-phosphate <=> ADP + D-Fructose 1,6-bisphosphate (R00756, EC 2.7.1.11). Catalysed by 6-phosphofructokinase 1: pfkA (NCTC12003_03862).
(4) D-Fructose 1,6-bisphosphate <=> D-Glyceraldehyde 3-phosphate. D-Fructose 1,6-bisphosphate <=> Glycerone phosphate + D-Glyceraldehyde 3-phosphate (R01068, EC 4.1.2.13). Catalysed by fructose-bisphosphate aldolase, class II: fbaA (NCTC12003_00796).

Further reactions
* D-Ribose 5-phosphate <=> 5-Phospho-alpha-D-ribose 1-diphosphate. ATP + D-Ribose 5-phosphate <=> AMP + 5-Phospho-alpha-D-ribose 1-diphosphate (R01049, EC 2.7.6.1). Catalysed by ribose-phosphate pyrophosphokinase: prs (NCTC12003_02219).
* 2-Dehydro-3-deoxy-D-gluconate => 2-Dehydro-3-deoxy-6-phospho-D-gluconate. ATP + 2-Dehydro-3-deoxy-D-gluconate <=> ADP + 2-Dehydro-3-deoxy-6-phospho-D-gluconate (R01541, EC 2.7.1.45). Catalysed by 2-dehydro-3-deoxygluconokinase: iolC_3 (NCTC12003_02535), ydjH (NCTC12003_03474).
* D-Fructose 1,6-bisphosphate => D-Fructose 6-phosphate. D-Fructose 1,6-bisphosphate + H2O <=> D-Fructose 6-phosphate + Orthophosphate (R00762, EC 3.1.3.11). Catalysed by fructose-1,6-bisphosphatase II: glpX (NCTC12003_02503); fructose-1,6-bisphosphatase I: fbp (NCTC12003_03647).
* alpha-D-Glucose 6-phosphate <=> beta-D-Fructose 6-phosphate (R02740, EC 5.3.1.9). Catalysed by glucose-6-phosphate isomerase: pgi.
* D-Gluconic acid => 6-Phospho-D-gluconate. ATP + D-Gluconic acid <=> ADP + 6-Phospho-D-gluconate (R01737, EC 2.7.1.12). Catalysed by gluconokinase: gntK (NCTC12003_00462).
* D-Gluconic acid <=> 2-Keto-D-gluconic acid. D-Gluconic acid + NADP+ <=> 2-Keto-D-gluconic acid + NADPH + H+ (R01739, EC 1.1.1.215). Catalysed by glyoxylate/hydroxypyruvate/2-ketogluconate reductase: ghrB (NCTC12003_03476).
* D-Ribose <=> D-Ribose 5-phosphate. ATP + D-Ribose <=> ADP + D-Ribose 5-phosphate (R01051, EC 2.7.1.15). Catalysed by ribokinase: rbsK_1 (NCTC12003_00073), rbsK_2 (NCTC12003_00526), rbsK_3 (NCTC12003_01174).
* alpha-D-Ribose 1-phosphate <=> D-Ribose 5-phosphate (R01057, EC 5.4.2.2, 5.4.2.7). Catalysed by phosphoglucomutase: pgm (NCTC12003_02757); phosphopentomutase: deoB (NCTC12003_00636).
* 2-Deoxy-D-ribose 1-phosphate <=> 2-Deoxy-D-ribose 5-phosphate (R02749, EC 5.4.2.7). Catalysed by phosphopentomutase: deoB.
* 2-Deoxy-D-ribose 5-phosphate <=> D-Glyceraldehyde 3-phosphate. 2-Deoxy-D-ribose 5-phosphate <=> D-Glyceraldehyde 3-phosphate + Acetaldehyde (R01066, EC 4.1.2.4). Catalysed by deoxyribose-phosphate aldolase: deoC2 (NCTC12003_00525), deoC (NCTC12003_00634).
* Deoxyribose <=> 2-Deoxy-D-ribose 5-phosphate. 2-Deoxy-D-ribose 5-phosphate + ADP <=> Deoxyribose + ATP (R02750, EC 2.7.1.15, 2.7.1.229). Catalysed by ribokinase: rbsK_1, rbsK_2, rbsK_3.

Compounds on the reference map, across all species
Pyruvate; D-Glucose; D-Fructose 6-phosphate; D-Ribose 5-phosphate; D-Glyceraldehyde 3-phosphate; 5-Phospho-alpha-D-ribose 1-diphosphate; D-Ribose; 3-Phospho-D-glycerate; D-Glucono-1,5-lactone; D-Ribulose 5-phosphate; 2-Dehydro-3-deoxy-D-gluconate; beta-D-Glucose; D-Xylulose 5-phosphate; D-Gluconic acid; D-Glycerate; D-Erythrose 4-phosphate; 6-Phospho-D-gluconate; D-Fructose 1,6-bisphosphate; D-Glyceraldehyde; alpha-D-Ribose 1-phosphate; 2-Phospho-D-glycerate; alpha-D-Glucose 6-phosphate; 2-Deoxy-D-ribose 1-phosphate; 2-Deoxy-D-ribose 5-phosphate; D-Ribose 1,5-bisphosphate; beta-D-Glucose 6-phosphate; D-Ribulose 1,5-bisphosphate; 6-Phospho-2-dehydro-D-gluconate; D-Glucono-1,5-lactone 6-phosphate; Deoxyribose; Sedoheptulose; 2-Amino-2-deoxy-D-gluconate; 2-Dehydro-3-deoxy-6-phospho-D-gluconate; Sedoheptulose 7-phosphate; D-arabino-Hex-3-ulose 6-phosphate; 2-Keto-D-gluconic acid; D-Glucosaminate-6-phosphate

Modules complete in this genome
* Pentose phosphate pathway (Pentose phosphate cycle) (M00004)
* PRPP biosynthesis, ribose-5P => PRPP (M00005)
* Pentose phosphate pathway, oxidative phase, glucose-6P => ribulose-5P (M00006)
* Pentose phosphate pathway, non-oxidative phase, fructose-6P => ribose-5P (M00007)
* Entner-Doudoroff pathway, glucose-6P => glyceraldehyde-3P + pyruvate (M00008)

Related pathways
* Glycolysis / Gluconeogenesis; Pentose and glucuronate interconversions; Galactose metabolism; Purine metabolism; Pyrimidine metabolism; Histidine metabolism; Glyoxylate and dicarboxylate metabolism; Vitamin B6 metabolism
